Arginine biosynthesis - Lactobacillus acetotolerans
KEGG pathway lae00220
Organism: Lactobacillus acetotolerans (Prokaryotes > Bacteria > Bacilli > Lactobacillus)
Derived from the reference map by orthology, which does not show that the pathway is active here.
Class: Metabolism > Amino acid metabolism

Reactions:
Ammonia => L-Glutamine. ATP + L-Glutamate + Ammonia <=> ADP + Orthophosphate + L-Glutamine (R00253, EC 6.3.1.2). Catalysed by glutamine synthetase: LBAT_0577.
L-Glutamine => Carbamoyl phosphate. 2 ATP + L-Glutamine + HCO3- + H2O <=> 2 ADP + Orthophosphate + L-Glutamate + Carbamoyl phosphate (R00575, EC 6.3.5.5). Catalysed by carbamoyl-phosphate synthase large subunit: LBAT_0893, LBAT_0598, LBAT_0599; carbamoyl-phosphate synthase small subunit: LBAT_0892, LBAT_0597.
L-Glutamine => Ammonia. L-Glutamine + H2O <=> L-Glutamate + Ammonia (R00256, EC 6.3.5.5). Catalysed by carbamoyl-phosphate synthase large subunit: LBAT_0893, LBAT_0598, LBAT_0599; carbamoyl-phosphate synthase small subunit: LBAT_0892, LBAT_0597.
